# Monobactam biosynthesis - Arsenicicoccus sp. oral taxon 190
KEGG pathway ars00261
Organism: Arsenicicoccus sp. oral taxon 190 (Prokaryotes > Bacteria > Actinomycetota > Arsenicicoccus)
Projected from a reference pathway through KEGG orthologs, so not all of it need apply to this organism.
Class: Metabolism > Biosynthesis of other secondary metabolites

Reactions:
- L-Aspartate => 4-Phospho-L-aspartate. ATP + L-Aspartate <=> ADP + 4-Phospho-L-aspartate (R00480, EC 2.7.2.4). Catalysed by aspartate kinase: ADJ73_02660.
- Sulfate => Adenylyl sulfate. ATP + Sulfate <=> Diphosphate + Adenylyl sulfate (R00529, EC 2.7.7.4). Catalysed by sulfate adenylyltransferase subunit 1: ADJ73_03155; sulfate adenylyltransferase subunit 2: ADJ73_03160.
- Pyruvate + L-Aspartate 4-semialdehyde => (2S,4S)-4-Hydroxy-2,3,4,5-tetrahydrodipicolinate. L-Aspartate 4-semialdehyde + Pyruvate <=> (2S,4S)-4-Hydroxy-2,3,4,5-tetrahydrodipicolinate + H2O (R10147, EC 4.3.3.7). Catalysed by 4-hydroxy-tetrahydrodipicolinate synthase: ADJ73_14700.
- (2S,4S)-4-Hydroxy-2,3,4,5-tetrahydrodipicolinate => 2,3,4,5-Tetrahydrodipicolinate. 2,3,4,5-Tetrahydrodipicolinate + NAD+ + H2O <=> (2S,4S)-4-Hydroxy-2,3,4,5-tetrahydrodipicolinate + NADH + H+ (R04198, EC 1.17.1.8). Catalysed by 4-hydroxy-tetrahydrodipicolinate reductase: ADJ73_09925.
- (2S,4S)-4-Hydroxy-2,3,4,5-tetrahydrodipicolinate => 2,3,4,5-Tetrahydrodipicolinate. 2,3,4,5-Tetrahydrodipicolinate + NADP+ + H2O <=> (2S,4S)-4-Hydroxy-2,3,4,5-tetrahydrodipicolinate + NADPH + H+ (R04199, EC 1.17.1.8). Catalysed by 4-hydroxy-tetrahydrodipicolinate reductase: ADJ73_09925.

Other genes on the map:
- ADJ73_02655: aspartate-semialdehyde dehydrogenase [K00133; EC 1.2.1.11]
